Regulon: C.cajan_29749 targets
Species: Cajanus cajan
Database: PlantRegMap
Method: promoter scan with the factor's binding motif, no further support

Genes with the motif in their promoter (1219):
C.cajan_00007 C.cajan_00008 C.cajan_00046 C.cajan_00056 C.cajan_00234 C.cajan_00359 C.cajan_00381 C.cajan_00384 C.cajan_00417 C.cajan_00476 C.cajan_00511 C.cajan_00561 C.cajan_00564 C.cajan_00594 C.cajan_00619 C.cajan_00723 C.cajan_00815 C.cajan_00842 C.cajan_00932 C.cajan_00957 C.cajan_00961 C.cajan_00969 C.cajan_00985 C.cajan_01001 C.cajan_01065
C.cajan_01163 C.cajan_01170 C.cajan_01337 C.cajan_01390 C.cajan_01410 C.cajan_01457 C.cajan_01470 C.cajan_01472 C.cajan_01498 C.cajan_01517 C.cajan_01537 C.cajan_01559 C.cajan_01574 C.cajan_01647 C.cajan_01664 C.cajan_01736 C.cajan_01742 C.cajan_01799 C.cajan_01808 C.cajan_01895 C.cajan_01924 C.cajan_01941 C.cajan_01991 C.cajan_02257 C.cajan_02300
C.cajan_02330 C.cajan_02338 C.cajan_02340 C.cajan_02341 C.cajan_02361 C.cajan_02363 C.cajan_02379 C.cajan_02410 C.cajan_02431 C.cajan_02460 C.cajan_02579 C.cajan_02593 C.cajan_02642 C.cajan_02643 C.cajan_02646 C.cajan_02661 C.cajan_02685 C.cajan_02688 C.cajan_02720 C.cajan_02773 C.cajan_02895 C.cajan_02967 C.cajan_03102 C.cajan_03103 C.cajan_03162
C.cajan_03215 C.cajan_03280 C.cajan_03284 C.cajan_03285 C.cajan_03288 C.cajan_03339 C.cajan_03340 C.cajan_03360 C.cajan_03404 C.cajan_03421 C.cajan_03493 C.cajan_03535 C.cajan_03610 C.cajan_03644 C.cajan_03656 C.cajan_03688 C.cajan_03774 C.cajan_03821 C.cajan_03850 C.cajan_03916 C.cajan_03962 C.cajan_03983 C.cajan_03988 C.cajan_03995 C.cajan_04019
C.cajan_04090 C.cajan_04172 C.cajan_04185 C.cajan_04232 C.cajan_04312 C.cajan_04387 C.cajan_04411 C.cajan_04438 C.cajan_04455 C.cajan_04461 C.cajan_04471 C.cajan_04493 C.cajan_04494 C.cajan_04501 C.cajan_04552 C.cajan_04622 C.cajan_04754 C.cajan_04756 C.cajan_04757 C.cajan_04881 C.cajan_04883 C.cajan_04976 C.cajan_05046 C.cajan_05105 C.cajan_05121
C.cajan_05145 C.cajan_05201 C.cajan_05263 C.cajan_05271 C.cajan_05278 C.cajan_05280 C.cajan_05287 C.cajan_05330 C.cajan_05335 C.cajan_05338 C.cajan_05340 C.cajan_05354 C.cajan_05355 C.cajan_05412 C.cajan_05523 C.cajan_05534 C.cajan_05548 C.cajan_05572 C.cajan_05576 C.cajan_05608 C.cajan_05686 C.cajan_05735 C.cajan_05736 C.cajan_05739 C.cajan_05812
C.cajan_05825 C.cajan_05850 C.cajan_05869 C.cajan_05884 C.cajan_05992 C.cajan_05998 C.cajan_06056 C.cajan_06106 C.cajan_06121 C.cajan_06124 C.cajan_06188 C.cajan_06199 C.cajan_06289 C.cajan_06308 C.cajan_06310 C.cajan_06445 C.cajan_06481 C.cajan_06643 C.cajan_06722 C.cajan_06748 C.cajan_06803 C.cajan_06873 C.cajan_06910 C.cajan_06943 C.cajan_07011
C.cajan_07040 C.cajan_07074 C.cajan_07121 C.cajan_07122 C.cajan_07142 C.cajan_07222 C.cajan_07234 C.cajan_07246 C.cajan_07273 C.cajan_07301 C.cajan_07360 C.cajan_07361 C.cajan_07416 C.cajan_07437 C.cajan_07455 C.cajan_07489 C.cajan_07499 C.cajan_07551 C.cajan_07588 C.cajan_07609 C.cajan_07626 C.cajan_07644 C.cajan_07646 C.cajan_07741 C.cajan_07797
C.cajan_07851 C.cajan_07856 C.cajan_07994 C.cajan_08172 C.cajan_08173 C.cajan_08205 C.cajan_08215 C.cajan_08310 C.cajan_08327 C.cajan_08330 C.cajan_08342 C.cajan_08360 C.cajan_08423 C.cajan_08428 C.cajan_08430 C.cajan_08448 C.cajan_08483 C.cajan_08501 C.cajan_08524 C.cajan_08590 C.cajan_08683 C.cajan_08684 C.cajan_08703 C.cajan_08896 C.cajan_08969
C.cajan_08977 C.cajan_09098 C.cajan_09122 C.cajan_09140 C.cajan_09157 C.cajan_09164 C.cajan_09166 C.cajan_09225 C.cajan_09294 C.cajan_09366 C.cajan_09381 C.cajan_09394 C.cajan_09405 C.cajan_09412 C.cajan_09464 C.cajan_09475 C.cajan_09507 C.cajan_09550 C.cajan_09583 C.cajan_09598 C.cajan_09614 C.cajan_09635 C.cajan_09679 C.cajan_09685 C.cajan_09720
C.cajan_09733 C.cajan_09737 C.cajan_09789 C.cajan_09822 C.cajan_09844 C.cajan_09863 C.cajan_09870 C.cajan_09877 C.cajan_09882 C.cajan_09980 C.cajan_09984 C.cajan_10022 C.cajan_10050 C.cajan_10072 C.cajan_10079 C.cajan_10093 C.cajan_10126 C.cajan_10173 C.cajan_10177 C.cajan_10196 C.cajan_10223 C.cajan_10231 C.cajan_10241 C.cajan_10269 C.cajan_10292
C.cajan_10315 C.cajan_10342 C.cajan_10370 C.cajan_10393 C.cajan_10416 C.cajan_10447 C.cajan_10486 C.cajan_10537 C.cajan_10541 C.cajan_10560 C.cajan_10569 C.cajan_10587 C.cajan_10632 C.cajan_10668 C.cajan_10677 C.cajan_10685 C.cajan_10706 C.cajan_10744 C.cajan_10821 C.cajan_10843 C.cajan_10853 C.cajan_10884 C.cajan_10887 C.cajan_10898 C.cajan_10899
C.cajan_10919 C.cajan_10930 C.cajan_10949 C.cajan_10962 C.cajan_11027 C.cajan_11125 C.cajan_11136 C.cajan_11209 C.cajan_11249 C.cajan_11264 C.cajan_11362 C.cajan_11434 C.cajan_11435 C.cajan_11436 C.cajan_11437 C.cajan_11443 C.cajan_11473 C.cajan_11500 C.cajan_11538 C.cajan_11563 C.cajan_11596 C.cajan_11648 C.cajan_11699 C.cajan_11782 C.cajan_11785
C.cajan_11845 C.cajan_11883 C.cajan_11991 C.cajan_11997 C.cajan_12017 C.cajan_12034 C.cajan_12067 C.cajan_12100 C.cajan_12140 C.cajan_12159 C.cajan_12192 C.cajan_12226 C.cajan_12256 C.cajan_12298 C.cajan_12313 C.cajan_12323 C.cajan_12406 C.cajan_12423 C.cajan_12522 C.cajan_12559 C.cajan_12601 C.cajan_12606 C.cajan_12667 C.cajan_12722 C.cajan_12765
C.cajan_12767 C.cajan_12839 C.cajan_13040 C.cajan_13129 C.cajan_13153 C.cajan_13183 C.cajan_13290 C.cajan_13297 C.cajan_13311 C.cajan_13403 C.cajan_13410 C.cajan_13418 C.cajan_13423 C.cajan_13426 C.cajan_13445 C.cajan_13454 C.cajan_13462 C.cajan_13471 C.cajan_13505 C.cajan_13569 C.cajan_13596 C.cajan_13627 C.cajan_13634 C.cajan_13636 C.cajan_13640
C.cajan_13653 C.cajan_13655 C.cajan_13661 C.cajan_13762 C.cajan_13813 C.cajan_13940 C.cajan_13982 C.cajan_13988 C.cajan_14001 C.cajan_14027 C.cajan_14047 C.cajan_14055 C.cajan_14079 C.cajan_14083 C.cajan_14144 C.cajan_14146 C.cajan_14151 C.cajan_14166 C.cajan_14292 C.cajan_14300 C.cajan_14305 C.cajan_14324 C.cajan_14347 C.cajan_14369 C.cajan_14416
C.cajan_14421 C.cajan_14470 C.cajan_14498 C.cajan_14519 C.cajan_14725 C.cajan_14761 C.cajan_14792 C.cajan_14820 C.cajan_14833 C.cajan_14835 C.cajan_14837 C.cajan_15022 C.cajan_15059 C.cajan_15110 C.cajan_15121 C.cajan_15134 C.cajan_15137 C.cajan_15164 C.cajan_15224 C.cajan_15254 C.cajan_15334 C.cajan_15387 C.cajan_15423 C.cajan_15438 C.cajan_15471
C.cajan_15510 C.cajan_15561 C.cajan_15648 C.cajan_15662 C.cajan_15671 C.cajan_15778 C.cajan_15847 C.cajan_15866 C.cajan_15955 C.cajan_16002 C.cajan_16066 C.cajan_16094 C.cajan_16117 C.cajan_16158 C.cajan_16159 C.cajan_16283 C.cajan_16325 C.cajan_16488 C.cajan_16574 C.cajan_16596 C.cajan_16681 C.cajan_16710 C.cajan_16738 C.cajan_16742 C.cajan_16790
C.cajan_16816 C.cajan_16874 C.cajan_16934 C.cajan_17016 C.cajan_17278 C.cajan_17492 C.cajan_17511 C.cajan_17553 C.cajan_17598 C.cajan_17609 C.cajan_17676 C.cajan_17708 C.cajan_17741 C.cajan_17771 C.cajan_17823 C.cajan_17853 C.cajan_17918 C.cajan_17931 C.cajan_17934 C.cajan_17997 C.cajan_18025 C.cajan_18029 C.cajan_18087 C.cajan_18108 C.cajan_18131
C.cajan_18148 C.cajan_18254 C.cajan_18312 C.cajan_18335 C.cajan_18341 C.cajan_18503 C.cajan_18577 C.cajan_18592 C.cajan_18615 C.cajan_18691 C.cajan_18721 C.cajan_18724 C.cajan_18783 C.cajan_18853 C.cajan_18909 C.cajan_18911 C.cajan_18935 C.cajan_18954 C.cajan_18967 C.cajan_18970 C.cajan_19036 C.cajan_19067 C.cajan_19068 C.cajan_19070 C.cajan_19073
C.cajan_19117 C.cajan_19172 C.cajan_19178 C.cajan_19215 C.cajan_19220 C.cajan_19245 C.cajan_19279 C.cajan_19283 C.cajan_19291 C.cajan_19344 C.cajan_19361 C.cajan_19422 C.cajan_19440 C.cajan_19448 C.cajan_19465 C.cajan_19509 C.cajan_19539 C.cajan_19582 C.cajan_19583 C.cajan_19592 C.cajan_19598 C.cajan_19646 C.cajan_19671 C.cajan_19743 C.cajan_19755
C.cajan_19885 C.cajan_19907 C.cajan_19939 C.cajan_19952 C.cajan_19973 C.cajan_20104 C.cajan_20115 C.cajan_20150 C.cajan_20158 C.cajan_20218 C.cajan_20269 C.cajan_20277 C.cajan_20279 C.cajan_20335 C.cajan_20340 C.cajan_20366 C.cajan_20418 C.cajan_20454 C.cajan_20461 C.cajan_20480 C.cajan_20546 C.cajan_20578 C.cajan_20589 C.cajan_20593 C.cajan_20607
C.cajan_20681 C.cajan_20690 C.cajan_20704 C.cajan_20728 C.cajan_20790 C.cajan_20822 C.cajan_20828 C.cajan_20877 C.cajan_20910 C.cajan_20928 C.cajan_20998 C.cajan_21149 C.cajan_21186 C.cajan_21221 C.cajan_21230 C.cajan_21239 C.cajan_21259 C.cajan_21328 C.cajan_21363 C.cajan_21384 C.cajan_21453 C.cajan_21485 C.cajan_21502 C.cajan_21503 C.cajan_21504
C.cajan_21534 C.cajan_21578 C.cajan_21601 C.cajan_21616 C.cajan_21618 C.cajan_21741 C.cajan_21777 C.cajan_21785 C.cajan_21798 C.cajan_21803 C.cajan_21818 C.cajan_21849 C.cajan_21880 C.cajan_21881 C.cajan_21907 C.cajan_21967 C.cajan_21999 C.cajan_22067 C.cajan_22082 C.cajan_22144 C.cajan_22161 C.cajan_22164 C.cajan_22214 C.cajan_22224 C.cajan_22227
C.cajan_22253 C.cajan_22300 C.cajan_22327 C.cajan_22449 C.cajan_22450 C.cajan_22458 C.cajan_22467 C.cajan_22497 C.cajan_22533 C.cajan_22557 C.cajan_22593 C.cajan_22604 C.cajan_22621 C.cajan_22637 C.cajan_22701 C.cajan_22726 C.cajan_22733 C.cajan_22804 C.cajan_22924 C.cajan_22932 C.cajan_22964 C.cajan_23022 C.cajan_23030 C.cajan_23131 C.cajan_23159
C.cajan_23208 C.cajan_23211 C.cajan_23230 C.cajan_23337 C.cajan_23352 C.cajan_23388 C.cajan_23450 C.cajan_23496 C.cajan_23605 C.cajan_23645 C.cajan_23681 C.cajan_23719 C.cajan_23754 C.cajan_23763 C.cajan_23766 C.cajan_23833 C.cajan_23841 C.cajan_23887 C.cajan_23919 C.cajan_24044 C.cajan_24163 C.cajan_24168 C.cajan_24180 C.cajan_24281 C.cajan_24287
C.cajan_24296 C.cajan_24314 C.cajan_24383 C.cajan_24446 C.cajan_24454 C.cajan_24532 C.cajan_24765 C.cajan_24791 C.cajan_24861 C.cajan_24869 C.cajan_24900 C.cajan_24931 C.cajan_24971 C.cajan_25003 C.cajan_25009 C.cajan_25027 C.cajan_25091 C.cajan_25158 C.cajan_25170 C.cajan_25272 C.cajan_25294 C.cajan_25404 C.cajan_25467 C.cajan_25497 C.cajan_25539
C.cajan_25602 C.cajan_25604 C.cajan_25627 C.cajan_25639 C.cajan_25644 C.cajan_25645 C.cajan_25651 C.cajan_25681 C.cajan_25725 C.cajan_25782 C.cajan_25902 C.cajan_25974 C.cajan_26157 C.cajan_26222 C.cajan_26251 C.cajan_26258 C.cajan_26260 C.cajan_26308 C.cajan_26408 C.cajan_26490 C.cajan_26529 C.cajan_26546 C.cajan_26585 C.cajan_26592 C.cajan_26609
C.cajan_26721 C.cajan_26749 C.cajan_26846 C.cajan_26865 C.cajan_26923 C.cajan_26945 C.cajan_26946 C.cajan_26959 C.cajan_26961 C.cajan_27020 C.cajan_27042 C.cajan_27050 C.cajan_27057 C.cajan_27059 C.cajan_27103 C.cajan_27171 C.cajan_27172 C.cajan_27198 C.cajan_27230 C.cajan_27279 C.cajan_27286 C.cajan_27303 C.cajan_27334 C.cajan_27413 C.cajan_27417
C.cajan_27420 C.cajan_27438 C.cajan_27497 C.cajan_27571 C.cajan_27578 C.cajan_27649 C.cajan_27675 C.cajan_27725 C.cajan_27737 C.cajan_27843 C.cajan_27850 C.cajan_27861 C.cajan_27888 C.cajan_27926 C.cajan_27936 C.cajan_27940 C.cajan_27957 C.cajan_28024 C.cajan_28084 C.cajan_28086 C.cajan_28096 C.cajan_28171 C.cajan_28191 C.cajan_28307 C.cajan_28337
C.cajan_28389 C.cajan_28407 C.cajan_28412 C.cajan_28486 C.cajan_28504 C.cajan_28593 C.cajan_28614 C.cajan_28627 C.cajan_28631 C.cajan_28647 C.cajan_28667 C.cajan_28704 C.cajan_28753 C.cajan_28754 C.cajan_28771 C.cajan_28818 C.cajan_28830 C.cajan_28836 C.cajan_28868 C.cajan_28933 C.cajan_28941 C.cajan_29010 C.cajan_29014 C.cajan_29026 C.cajan_29043
C.cajan_29114 C.cajan_29160 C.cajan_29190 C.cajan_29246 C.cajan_29247 C.cajan_29270 C.cajan_29274 C.cajan_29294 C.cajan_29352 C.cajan_29396 C.cajan_29407 C.cajan_29412 C.cajan_29415 C.cajan_29474 C.cajan_29555 C.cajan_29611 C.cajan_29614 C.cajan_29629 C.cajan_29676 C.cajan_29715 C.cajan_29731 C.cajan_29739 C.cajan_29742 C.cajan_29783 C.cajan_29872
C.cajan_29890 C.cajan_29974 C.cajan_30080 C.cajan_30082 C.cajan_30156 C.cajan_30165 C.cajan_30197 C.cajan_30223 C.cajan_30224 C.cajan_30231 C.cajan_30236 C.cajan_30244 C.cajan_30344 C.cajan_30358 C.cajan_30381 C.cajan_30415 C.cajan_30444 C.cajan_30445 C.cajan_30461 C.cajan_30542 C.cajan_30597 C.cajan_30598 C.cajan_30612 C.cajan_30624 C.cajan_30707
C.cajan_30747 C.cajan_30800 C.cajan_30828 C.cajan_30841 C.cajan_30939 C.cajan_30975 C.cajan_31033 C.cajan_31134 C.cajan_31137 C.cajan_31153 C.cajan_31192 C.cajan_31260 C.cajan_31394 C.cajan_31403 C.cajan_31568 C.cajan_31722 C.cajan_31755 C.cajan_31828 C.cajan_31839 C.cajan_31859 C.cajan_31879 C.cajan_31973 C.cajan_31998 C.cajan_32161 C.cajan_32313
C.cajan_32439 C.cajan_32501 C.cajan_32570 C.cajan_32571 C.cajan_32584 C.cajan_32612 C.cajan_32644 C.cajan_32647 C.cajan_32674 C.cajan_32676 C.cajan_32772 C.cajan_32779 C.cajan_32909 C.cajan_32935 C.cajan_32951 C.cajan_32955 C.cajan_33122 C.cajan_33181 C.cajan_33195 C.cajan_33198 C.cajan_33242 C.cajan_33250 C.cajan_33271 C.cajan_33306 C.cajan_33372
C.cajan_33517 C.cajan_33553 C.cajan_33580 C.cajan_33619 C.cajan_33624 C.cajan_33669 C.cajan_33672 C.cajan_33691 C.cajan_33702 C.cajan_33711 C.cajan_33755 C.cajan_33759 C.cajan_33764 C.cajan_33875 C.cajan_33889 C.cajan_33900 C.cajan_33938 C.cajan_34012 C.cajan_34099 C.cajan_34132 C.cajan_34194 C.cajan_34219 C.cajan_34272 C.cajan_34341 C.cajan_34390
C.cajan_34508 C.cajan_34674 C.cajan_34680 C.cajan_34695 C.cajan_34757 C.cajan_34790 C.cajan_34791 C.cajan_34862 C.cajan_34890 C.cajan_34944 C.cajan_34949 C.cajan_34992 C.cajan_34999 C.cajan_35050 C.cajan_35106 C.cajan_35143 C.cajan_35240 C.cajan_35267 C.cajan_35293 C.cajan_35301 C.cajan_35310 C.cajan_35343 C.cajan_35348 C.cajan_35447 C.cajan_35464
C.cajan_35499 C.cajan_35535 C.cajan_35621 C.cajan_35653 C.cajan_35713 C.cajan_35893 C.cajan_35896 C.cajan_35951 C.cajan_35974 C.cajan_36023 C.cajan_36043 C.cajan_36074 C.cajan_36136 C.cajan_36151 C.cajan_36181 C.cajan_36182 C.cajan_36254 C.cajan_36269 C.cajan_36289 C.cajan_36308 C.cajan_36341 C.cajan_36345 C.cajan_36377 C.cajan_36463 C.cajan_36473
C.cajan_36553 C.cajan_36600 C.cajan_36609 C.cajan_36628 C.cajan_36650 C.cajan_36673 C.cajan_36710 C.cajan_36937 C.cajan_36942 C.cajan_36949 C.cajan_36968 C.cajan_37032 C.cajan_37084 C.cajan_37184 C.cajan_37197 C.cajan_37208 C.cajan_37212 C.cajan_37213 C.cajan_37294 C.cajan_37303 C.cajan_37330 C.cajan_37407 C.cajan_37447 C.cajan_37468 C.cajan_37483
C.cajan_37489 C.cajan_37540 C.cajan_37718 C.cajan_37779 C.cajan_37813 C.cajan_37850 C.cajan_38078 C.cajan_38118 C.cajan_38172 C.cajan_38176 C.cajan_38191 C.cajan_38274 C.cajan_38421 C.cajan_38422 C.cajan_38437 C.cajan_38485 C.cajan_38496 C.cajan_38526 C.cajan_38581 C.cajan_38604 C.cajan_38661 C.cajan_38698 C.cajan_38930 C.cajan_38964 C.cajan_38971
C.cajan_38993 C.cajan_39039 C.cajan_39095 C.cajan_39113 C.cajan_39256 C.cajan_39353 C.cajan_39404 C.cajan_39405 C.cajan_39411 C.cajan_39495 C.cajan_39676 C.cajan_39732 C.cajan_39746 C.cajan_39791 C.cajan_39795 C.cajan_39824 C.cajan_39841 C.cajan_39859 C.cajan_39882 C.cajan_39905 C.cajan_39923 C.cajan_39961 C.cajan_39975 C.cajan_39985 C.cajan_40056
C.cajan_40186 C.cajan_40257 C.cajan_40305 C.cajan_40391 C.cajan_40427 C.cajan_40453 C.cajan_40497 C.cajan_40502 C.cajan_40555 C.cajan_40596 C.cajan_40700 C.cajan_40705 C.cajan_40828 C.cajan_40895 C.cajan_40961 C.cajan_41036 C.cajan_41056 C.cajan_41057 C.cajan_41066 C.cajan_41098 C.cajan_41100 C.cajan_41107 C.cajan_41148 C.cajan_41162 C.cajan_41166
C.cajan_41207 C.cajan_41262 C.cajan_41323 C.cajan_41365 C.cajan_41444 C.cajan_41558 C.cajan_41565 C.cajan_41588 C.cajan_41619 C.cajan_41643 C.cajan_41648 C.cajan_41684 C.cajan_41769 C.cajan_41770 C.cajan_41974 C.cajan_42057 C.cajan_42139 C.cajan_42140 C.cajan_42216 C.cajan_42240 C.cajan_42319 C.cajan_42335 C.cajan_42538 C.cajan_42549 C.cajan_42632
C.cajan_42672 C.cajan_42756 C.cajan_42783 C.cajan_42794 C.cajan_42814 C.cajan_42834 C.cajan_42933 C.cajan_42940 C.cajan_42946 C.cajan_42947 C.cajan_42948 C.cajan_42950 C.cajan_42993 C.cajan_42999 C.cajan_43012 C.cajan_43039 C.cajan_43097 C.cajan_43183 C.cajan_43184 C.cajan_43212 C.cajan_43295 C.cajan_43300 C.cajan_43314 C.cajan_43484 C.cajan_43577
C.cajan_43606 C.cajan_43609 C.cajan_43617 C.cajan_43625 C.cajan_43758 C.cajan_43784 C.cajan_43832 C.cajan_43836 C.cajan_43855 C.cajan_43887 C.cajan_43936 C.cajan_43999 C.cajan_44037 C.cajan_44039 C.cajan_44042 C.cajan_44053 C.cajan_44069 C.cajan_44194 C.cajan_44240 C.cajan_44243 C.cajan_44258 C.cajan_44363 C.cajan_44378 C.cajan_44393 C.cajan_44429
C.cajan_44450 C.cajan_44460 C.cajan_44481 C.cajan_44499 C.cajan_44509 C.cajan_44523 C.cajan_44540 C.cajan_44552 C.cajan_44750 C.cajan_44836 C.cajan_44854 C.cajan_44855 C.cajan_44903 C.cajan_45034 C.cajan_45187 C.cajan_45191 C.cajan_45200 C.cajan_45216 C.cajan_45220 C.cajan_45227 C.cajan_45230 C.cajan_45268 C.cajan_45270 C.cajan_45463 C.cajan_45487
C.cajan_45488 C.cajan_45501 C.cajan_45575 C.cajan_45639 C.cajan_45645 C.cajan_45702 C.cajan_45709 C.cajan_45742 C.cajan_45761 C.cajan_45769 C.cajan_45817 C.cajan_45905 C.cajan_45996 C.cajan_46025 C.cajan_46051 C.cajan_46052 C.cajan_46071 C.cajan_46109 C.cajan_46360 C.cajan_46444 C.cajan_46455 C.cajan_46460 C.cajan_46498 C.cajan_46504 C.cajan_46576
C.cajan_46588 C.cajan_46790 C.cajan_46853 C.cajan_46989 C.cajan_47070 C.cajan_47116 C.cajan_47135 C.cajan_47170 C.cajan_47184 C.cajan_47189 C.cajan_47228 C.cajan_47295 C.cajan_47347 C.cajan_47433 C.cajan_47514 C.cajan_47618 C.cajan_47639 C.cajan_47697 C.cajan_47704 C.cajan_47705 C.cajan_47712 C.cajan_47713 C.cajan_47721 C.cajan_47767 C.cajan_47805
C.cajan_47919 C.cajan_47950 C.cajan_48074 C.cajan_48169 C.cajan_48205 C.cajan_48210 C.cajan_48226 C.cajan_48287 C.cajan_48331 C.cajan_48366 C.cajan_48494 C.cajan_48499 C.cajan_48504 C.cajan_48514 C.cajan_48519 C.cajan_48580 C.cajan_48606 C.cajan_48624 C.cajan_48660
